Organism: Glycine max
Source: MapMan bin assignment (MapMan store resource 533)

Protein factor (3):
DIM1 LOC100780423 LOC100792141

Protein factor (2):
LOC100782529, LOC100783191

Protein factor (2):
LOC100803276, LOC100789793

Protein factor (2):
LOC100814404, LOC100804026

Protein factor (2):
- LOC100779042 (protein STABILIZED1)
- LOC100783360 (protein STABILIZED1)

MapMan bin: RNA processing > pre-RNA splicing > U2-type-intron-specific major spliceosome > U5 small nuclear ribonucleoprotein particle (snRNP)
Identifier: 16.1.1.4
Parent bin: RNA processing > pre-RNA splicing > U2-type-intron-specific major spliceosome
Child terms with annotated genes: RNA processing > pre-RNA splicing > U2-type-intron-specific major spliceosome > U5 small nuclear ribonucleoprotein particle (snRNP) > protein factor (U5-15kDa/YLS8) (3); RNA processing > pre-RNA splicing > U2-type-intron-specific major spliceosome > U5 small nuclear ribonucleoprotein particle (snRNP) > protein factor (SNU114/U5-116kDa) (2); RNA processing > pre-RNA splicing > U2-type-intron-specific major spliceosome > U5 small nuclear ribonucleoprotein particle (snRNP) > protein factor (snRNP40/U5-40kDa) (2); RNA processing > pre-RNA splicing > U2-type-intron-specific major spliceosome > U5 small nuclear ribonucleoprotein particle (snRNP) > protein factor (PRPF8/SUS2) (2); RNA processing > pre-RNA splicing > U2-type-intron-specific major spliceosome > U5 small nuclear ribonucleoprotein particle (snRNP) > protein factor (PRPF6/PRP1/STA1) (2)
